Organism: Pedobacter frigoris. Proteins placed by automatic annotation (unreviewed entries).

Member: anhydro-N-acetylmuramic acid kinase (EC 2.7.1.170). Genes: anmK (FA047_15255, A0A4U1CHC9)
  1,6-anhydro-N-acetyl-beta-muramate + ATP + H2O = N-acetyl-D-muramate 6-phosphate + ADP + H(+) [RHEA:24952]

Pathway: 1,6-anhydro-N-acetylmuramate degradation (amino-sugar metabolism) in Pedobacter frigoris.
